Pathway: Mismatch repair - Xenorhabdus griffiniae
KEGG pathway xgr03430
Organism: Xenorhabdus griffiniae (Prokaryotes > Bacteria > Enterobacteria > Xenorhabdus)
The steps and any description are KEGG's general ones. This genome's genes are matched to them by orthology.
Only part of this genome's gene assignments is listed here.
Class: Genetic Information Processing > Replication and repair

DNA mismatch repair (MMR) is a highly conserved biological pathway that plays a key role in maintaining genomic stability. MMR corrects DNA mismatches generated during DNA replication, thereby preventing mutations from becoming permanent in dividing cells. MMR also suppresses homologous recombination and was recently shown to play a role in DNA damage signaling. Defects in MMR are associated with genome-wide instability, predisposition to certain types of cancer including HNPCC, resistance to certain chemotherapeutic agents, and abnormalities in meiosis and sterility in mammalian systems. The Escherichia coli MMR pathway has been extensively studied and is well characterized. In E. coli, the mismatch-activated MutS-MutL-ATP complex licenses MutH to incise the nearest unmethylated GATC sequence. UvrD and an exonuclease generate a gap. This gap is filled by pol III and DNA ligase. The GATC sites are then methylated by Dam. Several human MMR proteins have been identified based on their homology to E. coli MMR proteins. These include human homologs of MutS and MutL. Although E. coli MutS and MutL proteins are homodimers, human MutS and MutL homologs are heterodimers. The role of hemimethylated dGATC sites as a signal for strand discrimination is not conserved from E. coli to human. Human MMR is presumed to be nick-directed in vivo, and is thought to discriminate daughter and template strands using a strand-specific nick.

Genes:
  sbcB (QL128_07585): exodeoxyribonuclease I [K01141; EC 3.1.11.1]
  ligB (QL128_00985): NAD-dependent DNA ligase LigB [K01972; EC 6.5.1.2]
  ligA (QL128_06645): NAD-dependent DNA ligase LigA [K01972; EC 6.5.1.2]
  dnaE (QL128_03255): DNA polymerase III subunit alpha [K02337; EC 2.7.7.7]
  dnaN (QL128_00010): DNA polymerase III subunit beta [K02338; EC 2.7.7.7]
  QL128_18270: DNA polymerase III subunit chi [K02339; EC 2.7.7.7]
  holA (QL128_14025): DNA polymerase III subunit delta [K02340; EC 2.7.7.7]
  holB (QL128_07670): DNA polymerase III subunit delta' [K02341; EC 2.7.7.7]
  dnaQ (QL128_15865): DNA polymerase III subunit epsilon [K02342; EC 2.7.7.7]
  dnaX (QL128_16580): DNA polymerase III subunit gamma/tau [K02343; EC 2.7.7.7]
  QL128_17645: DNA polymerase III subunit psi [K02344; EC 2.7.7.7]
  QL128_08205: DNA polymerase III subunit theta [K02345; EC 2.7.7.7]
  QL128_03490: single-stranded DNA-binding protein [K03111]
  QL128_14920: single-stranded DNA-binding protein [K03111]
  ssb (QL128_15250): single-stranded DNA-binding protein [K03111]
  mutS (QL128_03795): DNA mismatch repair protein MutS [K03555]
  mutL (QL128_19365): DNA mismatch repair endonuclease MutL [K03572]
  mutH (QL128_04115): DNA mismatch repair endonuclease MutH [K03573]
  xseA (QL128_08100): exodeoxyribonuclease VII large subunit [K03601; EC 3.1.11.6]
  xseB (QL128_16970): exodeoxyribonuclease VII small subunit [K03602; EC 3.1.11.6]
  uvrD (QL128_19570): DNA helicase II [K03657; EC 5.6.2.4]
  dam (QL128_00255): adenine-specific DNA-methyltransferase [K06223; EC 2.1.1.72]
  recJ (QL128_04760): single-stranded-DNA-specific exonuclease RecJ [K07462; EC 3.1.-.-]
